L-serine biosynthesis in Massilia violaceinigra

Class: Amino-acid biosynthesis. Proteins placed by automatic annotation (unreviewed entries).

Sub-pathway: L-serine from 3-phospho-D-glycerate
Step 2 of 3: phosphoserine transaminase (EC 2.6.1.52). Genes: serC (CR152_31835, A0A2D2DUE9)
  O-phospho-L-serine + 2-oxoglutarate = 3-phosphooxypyruvate + L-glutamate [RHEA:14329]
  4-(phosphooxy)-L-threonine + 2-oxoglutarate = (R)-3-hydroxy-2-oxo-4-phosphooxybutanoate + L-glutamate [RHEA:16573]
Step 3 of 3: phosphoserine phosphatase (EC 3.1.3.3). Genes: serB (CR152_25320, A0A2D2DR45)
  O-phospho-D-serine + H2O = D-serine + phosphate [RHEA:24873]
  O-phospho-L-serine + H2O = L-serine + phosphate [RHEA:21208]
